# Base excision repair - Sphaerotilus sulfidivorans
KEGG pathway snn03410
Organism: Sphaerotilus sulfidivorans (Prokaryotes > Bacteria > Betaproteobacteria > Sphaerotilus)
Projected from a reference pathway through KEGG orthologs, so not all of it need apply to this organism.
Class: Genetic Information Processing > Replication and repair

Genes:
* nth (EWH46_12330): endonuclease III [K10773; EC 3.2.2.-, 4.2.99.18]
* EWH46_00840: uracil-DNA glycosylase [K03648; EC 3.2.2.27]
* mutY (EWH46_02500): A/G-specific adenine glycosylase [K03575; EC 3.2.2.31]
* mutM (EWH46_02490): bifunctional DNA-formamidopyrimidine glycosylase/DNA-(apurinic or apyrimidinic site) lyase [K10563; EC 3.2.2.23, 4.2.99.18]
* EWH46_05820: DNA-3-methyladenine glycosylase 2 family protein [K01247; EC 3.2.2.21]
* EWH46_16715: uracil-DNA glycosylase [K21929; EC 3.2.2.27]
* xth (EWH46_04280): exodeoxyribonuclease III [K01142; EC 3.1.11.2]
* xth (EWH46_17220): exodeoxyribonuclease III [K01142; EC 3.1.11.2]
* polA (EWH46_03255): DNA polymerase I [K02335; EC 2.7.7.7]
* recJ (EWH46_05470): single-stranded-DNA-specific exonuclease RecJ [K07462; EC 3.1.-.-]
* ligA (EWH46_10175): NAD-dependent DNA ligase LigA [K01972; EC 6.5.1.2]
